One subsystem of Plantibacter_sp__Leaf1_SEED_model (roschlec/phdproject), a genome-scale metabolic model of Plantibacter sp. Leaf1: 18 reactions and 18 genes.
The model file names no subsystems; reactions are grouped by the subsystem or pathway that their identifiers have in BiGG, VMH, KEGG or MetaCyc, so a group may be only a fragment of its pathway.

1. L arogenate NADP plus oxidoreductase, EC 1.3.1.78, 1.3.1.79
   NADP + Pretyrosine -> NADPH + CO2 + L-Tyrosine  (cytosol_0)
   Genes: fig|1735669.4.peg.1272

2. ATP:shikimate 3-phosphotransferase, EC 2.7.1.71
   ATP + Shikimate <-> ADP + H+ + 3-phosphoshikimate  (cytosol_0)
   Genes: fig|1735669.4.peg.1524

3. Phosphoenolpyruvate 3 phosphoshikimate 5 O 1 carboxyvinyl transferase, EC 2.5.1.19
   Phosphoenolpyruvate + 3-phosphoshikimate <-> Phosphate + 5-O--1-Carboxyvinyl-3-phosphoshikimate  (cytosol_0)
   Genes: fig|1735669.4.peg.3113

4. 5 O 1 Carboxyvinyl 3 phosphoshikimate phosphate lyase chorismate forming, EC 4.2.3.5
   5-O--1-Carboxyvinyl-3-phosphoshikimate -> Phosphate + Chorismate  (cytosol_0)
   Genes: fig|1735669.4.peg.1525

5. Chorismate pyruvate-lyase (amino-accepting), EC 4.1.3.27
   L-Glutamine + Chorismate -> Pyruvate + L-Glutamate + H+ + Anthranilate  (cytosol_0)
   Genes: (unknown gene and fig|1735669.4.peg.1089) or fig|1735669.4.peg.3539

6. N 5 Phospho D ribosylanthranilate pyrophosphate phosphoribosyl transferase, EC 2.4.2.18
   Anthranilate + PRPP -> PPi + H+ + N-5-phosphoribosyl-anthranilate  (cytosol_0)
   Genes: fig|1735669.4.peg.1412

7. N-(5-Phospho-beta-D-ribosyl)anthranilate ketol-isomerase, EC 5.3.1.24
   N-5-phosphoribosyl-anthranilate <-> 1-(2-carboxyphenylamino)-1-deoxyribulose 5-phosphate  (cytosol_0)
   Genes: fig|1735669.4.peg.38

8. 1 2 Carboxyphenylamino 1 deoxy D ribulose 5 phosphate carboxy lyasecyclizing, EC 4.1.1.48
   H+ + 1-(2-carboxyphenylamino)-1-deoxyribulose 5-phosphate -> H2O + CO2 + Indoleglycerol phosphate  (cytosol_0)
   Genes: fig|1735669.4.peg.1498

9. 1S 2R 1 C indol 3 ylglycerol 3 phosphate D glyceraldehyde 3 phosphate lyase, EC 4.1.2.8, 4.2.1.20
   Indoleglycerol phosphate <-> Glyceraldehyde3-phosphate + indol  (cytosol_0)
   Genes: (fig|1735669.4.peg.1496 and fig|1735669.4.peg.1497) or fig|1735669.4.peg.3558

10. L serine hydro lyase adding indole L tryptophan forming, EC 4.2.1.122, 4.2.1.20
   L-Serine + indol -> H2O + L-Tryptophan  (cytosol_0)
   Genes: (fig|1735669.4.peg.1497 and fig|1735669.4.peg.1496) or fig|1735669.4.peg.3558

11. chorismate pyruvate lyase amino accepting anthranilate forming, EC 4.1.3.27
   NH3 + Chorismate -> H2O + Pyruvate + H+ + Anthranilate  (cytosol_0)
   Genes: (fig|1735669.4.peg.1089 and unknown gene) or fig|1735669.4.peg.3539

12. Shikimate NADP plus 3 oxidoreductase, EC 1.1.1.25, 1.1.1.282
   NADP + Shikimate <-> NADPH + H+ + 3-Dehydroshikimate  (cytosol_0)
   Genes: fig|1735669.4.peg.1526

13. L arogenate 2 oxoglutarate aminotransferase, EC 2.6.1.57, 2.6.1.78
   Oxaloacetate + Pretyrosine <-> L-Aspartate + Prephenate  (cytosol_0)
   Genes: fig|1735669.4.peg.1249

14. prephenate hydro lyase decarboxylating phenylpyruvate forming, EC 4.2.1.51, 4.2.1.91
   H+ + Prephenate -> H2O + CO2 + Phenylpyruvate  (cytosol_0)
   Genes: fig|1735669.4.peg.3443

15. Phosphoenolpyruvate D erythrose 4 phosphate C 1 carboxyvinyltransferase phosphate hydrolysing 2 carboxy 2 oxoethyl forming, EC 2.5.1.54, 4.1.2.15
   H2O + Phosphoenolpyruvate + D-Erythrose4-phosphate -> Phosphate + DAHP  (cytosol_0)
   Genes: unknown gene and fig|1735669.4.peg.1373 and unknown gene

16. 2 Dehydro 3 deoxy D arabino heptonate 7 phosphate phosphate lyase cyclyzing, EC 4.2.3.4
   DAHP -> Phosphate + 5-Dehydroquinate  (cytosol_0)
   Genes: fig|1735669.4.peg.1523

17. 3-Dehydroquinate hydro-lyase, EC 4.2.1.10
   5-Dehydroquinate -> H2O + 3-Dehydroshikimate  (cytosol_0)
   Genes: fig|1735669.4.peg.1522

18. L-arogenate:NAD+ oxidoreductase, EC 1.3.1.43, 1.3.1.79
   NAD + Pretyrosine -> NADH + CO2 + L-Tyrosine  (cytosol_0)
   Genes: fig|1735669.4.peg.1272

Genes: fig|1735669.4.peg.1496, fig|1735669.4.peg.1497, fig|1735669.4.peg.3558, fig|1735669.4.peg.1272, fig|1735669.4.peg.1524, fig|1735669.4.peg.1523, fig|1735669.4.peg.1089, fig|1735669.4.peg.3539, fig|1735669.4.peg.1526, fig|1735669.4.peg.3443, fig|1735669.4.peg.1525, fig|1735669.4.peg.1249, fig|1735669.4.peg.38, fig|1735669.4.peg.1412, fig|1735669.4.peg.3113, fig|1735669.4.peg.1522, fig|1735669.4.peg.1373, fig|1735669.4.peg.1498

Subsystem: Phenylalanine, tyrosine and tryptophan biosynthesis